L-leucine biosynthesis in Pseudomonas aeruginosa UCBPP-PA14

Class: Amino-acid biosynthesis. Proteins placed by automatic annotation (unreviewed entries).

Sub-pathway: L-leucine from 3-methyl-2-oxobutanoate
Step 1 of 4: 2-isopropylmalate synthase (EC 2.3.3.13). Genes: leuA (PA14_15030, A0A0H2ZF63)
  3-methyl-2-oxobutanoate + acetyl-CoA + H2O = (2S)-2-isopropylmalate + CoA + H(+) [RHEA:21524]
Step 3 of 4: 3-isopropylmalate dehydrogenase (EC 1.1.1.85). Genes: leuB (PA14_23790, A0A0H2ZDG4)
  (2R,3S)-3-isopropylmalate + NAD(+) = 4-methyl-2-oxopentanoate + CO2 + NADH [RHEA:32271]
Step 4 of 4: branched-chain-amino-acid transaminase (EC 2.6.1.42). Genes: ilvE (PA14_66260, A0A0H2ZIA9)
  L-leucine + 2-oxoglutarate = 4-methyl-2-oxopentanoate + L-glutamate [RHEA:18321]
  L-valine + 2-oxoglutarate = 3-methyl-2-oxobutanoate + L-glutamate [RHEA:24813]
  L-isoleucine + 2-oxoglutarate = (S)-3-methyl-2-oxopentanoate + L-glutamate [RHEA:24801]
